EMBL GEMs Tumebacillus flagellatus GST4: Exchange and demand reactions
Organism: Tumebacillus flagellatus GST4
166 reactions.

Boundary reactions, extracellular space, both ways: D-Glucose; H2O; H+; 2-Phosphoglycolate; 3,4-Dihydroxybenzoate; L-Leucine; 3 Hydroxyphenylacetic acid; 3-Methylbutanoic acid; 4-Hydroxybenzoate; L-Alanine; Chloride; Dextrin; L-Arabinose; L Arabinitol; 4-Aminobutanoate; Acetoacetate; Acetaldehyde; Acetate; Phosphate; R Acetoin; Ammonium; Adenine; L-Malate; D-Alanyl-D-alanine; L-Cysteine; D-Alanine; L-Glutamine; Glycine; L-Serine; L-Threonine; L-Arginine; Cys-Gly; Maltose; Amylose (n=300 repeat units, alpha-1,4-glc); D Arabinose; Fe3+; L-Lysine; Ornithine; L-Aspartate; L-Phenylalanine; Potassium; L-Proline; Beta-Alanine; Methanol; Butanesulfonate; Butyrate (n-C4:0); Benzoate; Calcium; 1,5-Diaminopentane; Citrate; Magnesium; Mn2+; Co2+; Zinc; Succinate; Formate; Oxalate; CO2; Cu2+; O2; L-Glutamate; Cytidine; Decanoate (n-C10:0); Deoxycytidine; Dihydroxyacetone; D-Lactate; Dimethyl sulfide; Dimethyl sulfoxide; Deoxyribose; D-Serine; D-Galacturonate; Octadecanoate (n-C18:0); Ethanolamine; Ethanol; H2; Fe2+; Fe-enterobactin; D-Fructose; Sn-Glycero-3-phosphoethanolamine; D-Galactonate; Reduced glutathione; D-Gluconate; D Gluconate; D-Glucarate; D-Glucuronate; Glycerol 3-phosphate; Glycogen (n=1500 repeat units) (glc alpha 1,4/6 glc); Glycerol; Oxidized glutathione; Hydrogen peroxide; Guanine; Hydrogen sulfide; 3-hydroxycinnamic acid; Hexanesulfonate; L-Histidine; 4-Hydroxyphenylacetate; 3-(3-hydroxy-phenyl)propionate; Hypoxanthine; Taurine; L-Isoleucine; Lactose; L-Lactate; D-Malate; Maltoheptaose; D-Mannose; Mannotetraose; Two linked disacharide pentapeptide murein units (uncrosslinked, middle of chain); Two disacharide linked murein units, pentapeptide crosslinked tetrapeptide (A2pm->D-ala) (middle of chain); Two disacharide linked murein units, pentapeptide corsslinked tripeptide (A2pm->A2pm) (middle of chain); Three linked disacharide pentapeptide murein units (uncrosslinked, middle of chain); Three disacharide linked murein units (pentapeptide crosslinked tetrapeptide (A2pm->D-ala) tetrapeptide corsslinked tetrapeptide (A2pm->D-ala)) (middle of chain); Two disacharide linked murein units, tetrapeptide corsslinked tetrapeptide (A2pm->D-ala) (middle of chain); Three disacharide linked murein units (tetrapeptide crosslinked tetrapeptide (A2pm->D-ala) & tetrapeptide corsslinked tetrapeptide (A2pm->D-ala)) (middle of chain); Two linked disacharide pentapeptide and tetrapeptide murein units (uncrosslinked, middle of chain); Two linked disacharide tetrapeptide murein units (uncrosslinked, middle of chain); Two linked disacharide tetrapeptide and tripeptide murein units (uncrosslinked, middle of chain); Two linked disacharide pentapeptide and tripeptide murein units (uncrosslinked, middle of chain); Melibiose; L-Methionine; L Methionine S oxide; D-Mannitol; Undecaprenyl-diphospho-N-acetylmuramoyl-(N-acetylglucosamine)-L-ala-D-glu-meso-2,6-diaminopimeloyl-D-ala-D-ala; Undecaprenyl diphosphate; Methanesulfonate; Nitrous oxide; Nitrogen; Nitrite; UMP; Nitrate; Uridine; Octanoate (n-C8:0); L Ornithine; Phenylacetic acid; Phthiocerol dimycocerosate A (Mtb); (R)-Pantothenate; Propionate (n-C3:0); Phenylpropanoate; L-Prolinylglycine; Pyruvate; Sulfate; Urate; L-Tryptophan; L-Tyrosine; L-Valine; Raffinose; Spermidine; Urea; Salmochelin-S4; Sulfite; Sulfur.

Boundary reactions, extracellular space, both ways: Sucrose; L-tartrate; Thymidine; Toluene; Trehalose; Thiosulfate; Undecaprenyl phosphate; Uracil; Xanthine.

Boundary reactions, cytosol, leaves the system: P-Cresol; 4-Hydroxy-benzyl alcohol; 5'-deoxyribose; Aminoacetaldehyde; Heme O; Lipoate (protein bound); Siroheme.